Pathway: Inositol phosphate metabolism - Brevundimonas nasdae
KEGG pathway bnd00562
Organism: Brevundimonas nasdae (Prokaryotes > Bacteria > Alphaproteobacteria > Brevundimonas)
Genes are placed on KEGG's reference pathway by orthology. The organism may not use every step.
Class: Metabolism > Carbohydrate metabolism

[Reactions]
  1D-myo-Inositol 3-phosphate => myo-Inositol. 1D-myo-Inositol 3-phosphate + H2O <=> myo-Inositol + Orthophosphate (R01187, EC 3.1.3.25). Catalysed by myo-inositol-1(or 4)-monophosphatase: KWG56_02370, KWG56_09575.
  Inositol 1-phosphate => myo-Inositol. Inositol 1-phosphate + H2O <=> myo-Inositol + Orthophosphate (R01185, EC 3.1.3.25). Catalysed by myo-inositol-1(or 4)-monophosphatase: KWG56_02370, KWG56_09575.
  3-Oxopropanoate => Acetyl-CoA. 3-Oxopropanoate + CoA + NAD+ <=> Acetyl-CoA + CO2 + NADH + H+ (R00705, EC 1.2.1.18, 1.2.1.27). Catalysed by malonate-semialdehyde dehydrogenase (acetylating) / methylmalonate-semialdehyde dehydrogenase: KWG56_17970.
  3-Oxopropanoate => Acetyl-CoA. 3-Oxopropanoate + CoA + NADP+ <=> Acetyl-CoA + CO2 + NADPH + H+ (R00706, EC 1.2.1.18). Catalysed by malonate-semialdehyde dehydrogenase (acetylating) / methylmalonate-semialdehyde dehydrogenase: KWG56_17970.
  Glycerone phosphate => D-Glyceraldehyde 3-phosphate. D-Glyceraldehyde 3-phosphate <=> Glycerone phosphate (R01015, EC 5.3.1.1). Catalysed by triosephosphate isomerase (TIM): tpiA (KWG56_04865).
  myo-Inositol 4-phosphate => myo-Inositol. myo-Inositol 4-phosphate + H2O <=> myo-Inositol + Orthophosphate (R01186, EC 3.1.3.25). Catalysed by myo-inositol-1(or 4)-monophosphatase: KWG56_02370, KWG56_09575.
